MapMan bin: Vesicle trafficking > Golgi-ER retrograde trafficking > vesicle tethering > COG tethering complex > component COG3
Species: Capsicum annuum
Database: MapMan bin assignment (PLAZA 5.0)
Identifier: 22.2.3.1.3
Parent bin: Vesicle trafficking > Golgi-ER retrograde trafficking > vesicle tethering > COG tethering complex

Genes assigned to this bin (4):
- CAN.G1364.1
- CAN.G137.40
- CAN.G2030.2
- CAN.G4608.1
